Gut microbiome atlas model msp_1367: Glyoxylate and dicarboxylate metabolism
Organism: unclassified Anaeroplasmataceae (metagenomic species pangenome msp_1367)
5 reactions.
The model file names no subsystems; reactions are grouped by the subsystem or pathway that their identifiers have in BiGG, VMH, KEGG or MetaCyc, so a group may be only a fragment of its pathway.

- 2 H2O2 → 2 H2O + O2 in the cytosol. hydrogen-peroxide:hydrogen-peroxide oxidoreductase (EC 1.11.1.6), no gene assigned.
- H2O + 2-Phosphoglycolate → Phosphate + H+ + Glycolate in the cytosol. 2-Phosphoglycolate phosphohydrolase (EC 3.1.3.18), no gene assigned.
- Hydroxypyruvate ⇌ Tartronate semialdehyde in the cytosol. Hydroxypyruvate ketol-isomerase (EC 5.3.1.22), no gene assigned.
- NADH + H+ + Tartronate semialdehyde → NAD + Glycerate in the cytosol. (R)-Glycerate:NAD+ oxidoreductase (EC 1.1.1.60), no gene assigned.
- NADPH + H+ + Tartronate semialdehyde → NADP + Glycerate in the cytosol. (R)-Glycerate:NADP+ oxidoreductase (EC 1.1.1.60), no gene assigned.